Formaldehyde assimilation via RuMP pathway in Flavobacterium crocinum

Class: One-carbon metabolism. Proteins placed by automatic annotation (unreviewed entries).

Sub-pathway: D-fructose 6-phosphate from D-ribulose 5-phosphate and formaldehyde
Step 1 of 2: 3-hexulose-6-phosphate synthase (EC 4.1.2.43). Genes: hxlA (HYN56_16620, A0A2S1YNW0)
  D-ribulose 5-phosphate + formaldehyde = D-arabino-hex-3-ulose 6-phosphate [RHEA:25201]
